One subsystem of Gut microbiome atlas model msp_1233, a genome-scale metabolic model of unclassified RF39 Mollicutes (metagenomic species pangenome msp_1233): 3 reactions.
The model file names no subsystems; reactions are grouped by the subsystem or pathway that their identifiers have in BiGG, VMH, KEGG or MetaCyc, so a group may be only a fragment of its pathway.

1. L-Glutamate racemase, EC 5.1.1.3
   L-Glutamate <-> D-Glutamate  (cytosol)

2. UDP-N-acetylmuramoyl-L-alanine:D-glutamate ligase(ADP-forming), EC 6.3.2.9
   ATP + D-Glutamate + UDP-N-acetylmuramoyl-L-alanine -> ADP + Phosphate + H+ + UDP-N-acetylmuramoyl-L-alanyl-D-glutamate  (cytosol)

3. UDP-N-acetylmuramate:L-alanine ligase (ADP-forming), EC 6.3.2.8
   ATP + L-Alanine + UDP-MurNAc -> ADP + Phosphate + H+ + UDP-N-acetylmuramoyl-L-alanine  (cytosol)

Subsystem: D-Glutamine and D-glutamate metabolism